PRPF8: predicted functional interactions
Reactome functional interaction network. Organism: Homo sapiens.

- PRPF8 has a predicted functional interaction (classifier score) with AAR2 (0.95), DDX17 (0.95), DDX3X (0.91), FRG1 (0.91), GEMIN4 (0.94), GEMIN5 (0.94), HSPA5 (0.90), LUC7L3 (0.94), NCBP3 (0.90), NONO (0.88), PABPC1 (0.93), PAXBP1 (0.95), PRPF40B (0.90), RALY (0.94), RBM14 (0.88), RBM6 (0.88), RPS3 (0.88), RRP1B (0.88), SART3 (0.94), SF1 (0.90), SFPQ (0.93), SNRPGP15 (0.88), SRPK1 (0.95), SRPK2 (0.95), SYNCRIP (0.93), TARDBP (0.88), VIM (0.88), WDR83 (0.91).